Organism: Roseovarius spongiae. Proteins placed by automatic annotation (unreviewed entries).

Sub-pathway: L-lysine from L-alpha-aminoadipate (fungal route)
Step 3 of 3: saccharopine dehydrogenase (NAD(+), L-lysine-forming) (EC 1.5.1.7). Genes: D6850_14280 (A0A3A8B864)
  L-saccharopine + NAD(+) + H2O = L-lysine + 2-oxoglutarate + NADH + H(+) [RHEA:12440]

Pathway: L-lysine biosynthesis via AAA pathway (amino-acid biosynthesis) in Roseovarius spongiae.
